Protoporphyrin-IX biosynthesis in Pararhizobium mangrovi

Class: Porphyrin-containing compound metabolism. Proteins placed by automatic annotation (unreviewed entries).

Sub-pathway: 5-aminolevulinate from glycine
Step 1 of 1: 5-aminolevulinate synthase (EC 2.3.1.37). Genes: hemA (FJU11_04635, A0A506UBG0)
  succinyl-CoA + glycine + H(+) = 5-aminolevulinate + CO2 + CoA [RHEA:12921]

Sub-pathway: coproporphyrinogen-III from 5-aminolevulinate
Step 1 of 4: porphobilinogen synthase (EC 4.2.1.24). Genes: hemB (FJU11_02560, A0A506UFZ3)
  2 5-aminolevulinate = porphobilinogen + 2 H2O + H(+) [RHEA:24064]
Step 2 of 4: hydroxymethylbilane synthase (EC 2.5.1.61). Genes: hemC (FJU11_11000, A0A506U418)
  4 porphobilinogen + H2O = hydroxymethylbilane + 4 NH4(+) [RHEA:13185]
Step 3 of 4: uroporphyrinogen-III synthase (EC 4.2.1.75). Genes: FJU11_11005 (A0A506U320)
  hydroxymethylbilane = uroporphyrinogen III + H2O [RHEA:18965]
Step 4 of 4: uroporphyrinogen decarboxylase (EC 4.1.1.37). Genes: hemE (FJU11_11980, A0A506U2N8)
  uroporphyrinogen III + 4 H(+) = coproporphyrinogen III + 4 CO2 [RHEA:19865]

Sub-pathway: protoporphyrinogen-IX from coproporphyrinogen-III (O2 route)
Step 1 of 1: coproporphyrinogen oxidase (EC 1.3.3.3). Genes: hemF (FJU11_01225, A0A506UHS6)
  coproporphyrinogen III + O2 + 2 H(+) = protoporphyrinogen IX + 2 CO2 + 2 H2O [RHEA:18257]

Sub-pathway: protoporphyrin-IX from protoporphyrinogen-IX
Step 1 of 1. Genes: hemJ (FJU11_11985, A0A506U1A3)
  protoporphyrinogen IX + 3 A = protoporphyrin IX + 3 AH2 [RHEA:62000]
